AGORA2 Clostridium cadaveris AGR2141: Glycerophospholipid metabolism (part 2 of 2)
Organism: Clostridium cadaveris AGR2141
178 reactions and 33 genes.

- 1-isotetradecanoyl-sn-glycerol 3-phosphate (12-methyl-tridecanoyl, iso-C14) + fa1coa,Iso-C14:0 CoA Isotetradecanoyl-CoA → Coenzyme A + proton + 1,2-diisotetradecanoyl-sn-glycerol 3-phosphate (12-methyl-tridecanoyl, iso-C14) in the cytosol. isotetradecanoyl-1-acylglycerol-3-phosphate O-acyltransferase (EC 2.3.1.51), encoded by g.208696.CDS.591 or g.208696.CDS.3177 or g.208696.CDS.1393. MetaNetX MNXR28673.
- CTP + proton + 1,2-diisotetradecanoyl-sn-glycerol 3-phosphate (12-methyl-tridecanoyl, iso-C14) → CDP-1,2-diisotetradecanoylglycerol (12-methyl-tridecanoyl, iso-C14) + Diphosphate in the cytosol. isotetradecanoyl-phosphatidate cytidylyltransferase (EC 2.7.7.41), encoded by g.208696.CDS.1664. MetaNetX MNXR80503.
- CDP-1,2-diisotetradecanoylglycerol (12-methyl-tridecanoyl, iso-C14) + Glycerol 3-phosphate → CMP + proton + Phosphatidylglycerophosphate (12-methyltridecanoyl, iso-C14) in the cytosol. isotetradecanoyl-CDPdiacylglycerolsn-glycerol-3-phosphate 3-phosphatidyltransferase (EC 2.7.8.5), encoded by g.208696.CDS.2741 or g.208696.CDS.1639. MetaNetX MNXR28718.
- CDP-1,2-diisotetradecanoylglycerol (12-methyl-tridecanoyl, iso-C14) + L-serine → CMP + proton + Phosphatidylserine (12-methyl-tridecanoyl, iso-C14) in the cytosol. isotetradecanoyl-CDPdiacylglycerol-serine O-phosphatidyltransferase (EC 2.7.8.8), encoded by g.208696.CDS.44. MetaNetX MNXR28685.
- proton + Phosphatidylserine (12-methyl-tridecanoyl, iso-C14) → Carbon dioxide + Phosphatidylethanolamine (12-methyl-tridecanoyl, iso-C14) in the cytosol. isotetradecanoyl-phosphatidylserine decarboxylase (EC 4.1.1.65), encoded by g.208696.CDS.2567. MetaNetX MNXR28691.
- Glycerol 3-phosphate + proton + fa3coa,Iso-C15:0 CoA Isopentadecanoyl-CoA → 1-isopentadecanoyl-sn-glycerol 3-phosphate (13-methyl-tetradecanoyl, iso-C15) + Coenzyme A in the cytosol. isopentadecanoyl-glycerol-3-phosphate O-acyltransferase (EC 2.3.1.15), encoded by g.208696.CDS.1150 and unknown gene. MetaNetX MNXR28665.
- 1-isopentadecanoyl-sn-glycerol 3-phosphate (13-methyl-tetradecanoyl, iso-C15) + fa3coa,Iso-C15:0 CoA Isopentadecanoyl-CoA → Coenzyme A + proton + 1,2-diisopentadecanoyl-sn-glycerol 3-phosphate (13-methyl-tetradecanoyl, iso-C15) in the cytosol. isopentadecanoyl-1-acylglycerol-3-phosphate O-acyltransferase (EC 2.3.1.51), encoded by g.208696.CDS.1393 or g.208696.CDS.591 or g.208696.CDS.3177. MetaNetX MNXR28674.
- CTP + proton + 1,2-diisopentadecanoyl-sn-glycerol 3-phosphate (13-methyl-tetradecanoyl, iso-C15) → CDP-1,2-diisopentadecanoylglycerol (13-methyl-tetradecanoyl, iso-C15) + Diphosphate in the cytosol. isopentadecanoyl-phosphatidate cytidylyltransferase (EC 2.7.7.41), encoded by g.208696.CDS.1664. MetaNetX MNXR80504.
- CDP-1,2-diisopentadecanoylglycerol (13-methyl-tetradecanoyl, iso-C15) + Glycerol 3-phosphate → CMP + proton + Phosphatidylglycerophosphate (13-methyltetradecanoyl, iso-C15) in the cytosol. isopentadecanoyl-CDPdiacylglycerolsn-glycerol-3-phosphate 3-phosphatidyltransferase (EC 2.7.8.5), encoded by g.208696.CDS.2741 or g.208696.CDS.1639. MetaNetX MNXR28719.
- CDP-1,2-diisopentadecanoylglycerol (13-methyl-tetradecanoyl, iso-C15) + L-serine → CMP + proton + Phosphatidylserine (13-methyl-tetradecanoyl, iso-C15) in the cytosol. isopentadecanoyl-CDPdiacylglycerol-serine O-phosphatidyltransferase (EC 2.7.8.8), encoded by g.208696.CDS.44. MetaNetX MNXR28686.
- proton + Phosphatidylserine (13-methyl-tetradecanoyl, iso-C15) → Carbon dioxide + Phosphatidylethanolamine (13-methyl-tetradecanoyl, iso-C15) in the cytosol. isopentadecanoyl-phosphatidylserine decarboxylase (EC 4.1.1.65), encoded by g.208696.CDS.2567. MetaNetX MNXR28692.
- Glycerol 3-phosphate + proton + fa6coa,Iso-C16:0 CoA Isohexadecanoyl-CoA → 1-isohexadecanoyl-sn-glycerol 3-phosphate (14-methyl-pentadecanoyl, iso-C16) + Coenzyme A in the cytosol. isohexadecanoyl-glycerol-3-phosphate O-acyltransferase (EC 2.3.1.15), encoded by g.208696.CDS.1150 and unknown gene. MetaNetX MNXR28667.
- 1-isohexadecanoyl-sn-glycerol 3-phosphate (14-methyl-pentadecanoyl, iso-C16) + fa6coa,Iso-C16:0 CoA Isohexadecanoyl-CoA → Coenzyme A + proton + 1,2-diisohexadecanoyl-sn-glycerol 3-phosphate (14-methyl-pentadecanoyl, iso-C16) in the cytosol. isohexadecanoyl-1-acylglycerol-3-phosphate O-acyltransferase (EC 2.3.1.51), encoded by g.208696.CDS.1393 or g.208696.CDS.591 or g.208696.CDS.3177. MetaNetX MNXR28676.
- CTP + proton + 1,2-diisohexadecanoyl-sn-glycerol 3-phosphate (14-methyl-pentadecanoyl, iso-C16) → CDP-1,2-diisohexadecanoylglycerol (14-methyl-pentadecanoyl, iso-C16) + Diphosphate in the cytosol. isohexadecanoyl-phosphatidate cytidylyltransferase (EC 2.7.7.41), encoded by g.208696.CDS.1664. MetaNetX MNXR80506.
- CDP-1,2-diisohexadecanoylglycerol (14-methyl-pentadecanoyl, iso-C16) + Glycerol 3-phosphate → CMP + proton + Phosphatidylglycerophosphate (14-methylpentadecanoyl, iso-C16) in the cytosol. isohexadecanoyl-CDPdiacylglycerolsn-glycerol-3-phosphate 3-phosphatidyltransferase (EC 2.7.8.5), encoded by g.208696.CDS.2741 or g.208696.CDS.1639. MetaNetX MNXR28721.
- CDP-1,2-diisohexadecanoylglycerol (14-methyl-pentadecanoyl, iso-C16) + L-serine → CMP + proton + Phosphatidylserine (14-methyl-pentadecanoyl, iso-C16) in the cytosol. isohexadecanoyl-CDPdiacylglycerol-serine O-phosphatidyltransferase (EC 2.7.8.8), encoded by g.208696.CDS.44. MetaNetX MNXR28688.
- proton + Phosphatidylserine (14-methyl-pentadecanoyl, iso-C16) → Carbon dioxide + Phosphatidylethanolamine (14-methyl-pentadecanoyl, iso-C16) in the cytosol. isohexadecanoyl-phosphatidylserine decarboxylase (EC 4.1.1.65), encoded by g.208696.CDS.2567. MetaNetX MNXR28694.
- Glycerol 3-phosphate + fa11coa, Iso-C17:0 CoA Isoheptadecanoyl-CoA → 1-isoheptadecanoyl-sn-glycerol 3-phosphate (15-methyl-hexadecanoyl, iso-C17) + Coenzyme A in the cytosol. isoheptadecanoyl-glycerol-3-phosphate O-acyltransferase (EC 2.3.1.15), encoded by unknown gene and g.208696.CDS.1150. MetaNetX MNXR28662.
- 1-isoheptadecanoyl-sn-glycerol 3-phosphate (15-methyl-hexadecanoyl, iso-C17) + fa11coa, Iso-C17:0 CoA Isoheptadecanoyl-CoA → Coenzyme A + 1,2-diisoheptadecanoyl-sn-glycerol 3-phosphate (15-methyl-hexadecanoyl, iso-C17) in the cytosol. isoheptadecanoyl-1-acylglycerol-3-phosphate O-acyltransferase (EC 2.3.1.51), encoded by g.208696.CDS.1393 or g.208696.CDS.591 or g.208696.CDS.3177. MetaNetX MNXR28672.
- CTP + proton + 1,2-diisoheptadecanoyl-sn-glycerol 3-phosphate (15-methyl-hexadecanoyl, iso-C17) → CDP-1,2-diisoheptadecanoylglycerol (15-methyl-hexadecanoyl, iso-C17) + Diphosphate in the cytosol. isoheptadecanoyl-phosphatidate cytidylyltransferase (EC 2.7.7.41), encoded by g.208696.CDS.1664. MetaNetX MNXR80501.
- CDP-1,2-diisoheptadecanoylglycerol (15-methyl-hexadecanoyl, iso-C17) + Glycerol 3-phosphate → CMP + proton + Phosphatidylglycerophosphate (15-methyl-hexadecanoyl, iso-C17) in the cytosol. isoheptadecanoyl-CDPdiacylglycerolsn-glycerol-3-phosphate 3-phosphatidyltransferase (EC 2.7.8.5), encoded by g.208696.CDS.2741 or g.208696.CDS.1639. MetaNetX MNXR28716.
- Water + Phosphatidylglycerophosphate (15-methyl-hexadecanoyl, iso-C17) → Phosphatidylglycerol (15-methyl-hexadecanoyl, iso-C17) + hydrogenphosphate in the cytosol. isoheptadecanoyl-Phosphatidylglycerophosphate phosphohydrolase (EC 3.1.3.27), no gene assigned. MetaNetX MNXR28722.
- CDP-1,2-diisoheptadecanoylglycerol (15-methyl-hexadecanoyl, iso-C17) + L-serine → CMP + proton + Phosphatidylserine (15-methyl-hexadecanoyl, iso-C17) in the cytosol. isoheptadecanoyl-CDPdiacylglycerol-serine O-phosphatidyltransferase (EC 2.7.8.8), encoded by g.208696.CDS.44. MetaNetX MNXR28683.
- proton + Phosphatidylserine (15-methyl-hexadecanoyl, iso-C17) → Carbon dioxide + Phosphatidylethanolamine (15-methyl-hexadecanoyl, iso-C17) in the cytosol. isoheptadecanoyl-phosphatidylserine decarboxylase (EC 4.1.1.65), encoded by g.208696.CDS.2567. MetaNetX MNXR28689.
- Water + 1,2-diisoheptadecanoyl-sn-glycerol 3-phosphate (15-methyl-hexadecanoyl, iso-C17) → 1,2-Diisoheptadecanoyl-sn-glycerol + hydrogenphosphate in the cytosol. isoheptadecanoyl-phosphatidic acid phosphatase (EC 3.1.3.4), no gene assigned. MetaNetX MNXR28695.
- 1,2-Diisoheptadecanoyl-sn-glycerol + ATP → ADP + proton + 1,2-diisoheptadecanoyl-sn-glycerol 3-phosphate (15-methyl-hexadecanoyl, iso-C17) in the cytosol. isoheptadecanoyl-Diacylglycerol kinase (EC 2.7.1.107), encoded by g.208696.CDS.1699. MetaNetX MNXR28710.
- CTP + Glycerol 3-phosphate + proton → CDPglycerol + Diphosphate in the cytosol. glycerol-3-phosphate cytidylyltransferase (EC 2.7.7.39), no gene assigned. MetaNetX MNXR99874.
- Glycerol 3-phosphate + Nicotinamide adenine dinucleotide ⇌ Dihydroxyacetone phosphate + proton + Nicotinamide adenine dinucleotide - reduced in the cytosol. Glycerol-3-Phosphate Dehydrogenase (NAD) (EC 1.1.1.94), encoded by g.208696.CDS.1530 or g.208696.CDS.1530. MetaNetX MNXR2438.
- Glycerol 3-phosphate + Nicotinamide adenine dinucleotide phosphate → Dihydroxyacetone phosphate + proton + Nicotinamide adenine dinucleotide phosphate - reduced in the cytosol. glycerol-3-phosphate dehydrogenase (NADP) (EC 1.1.1.94), encoded by g.208696.CDS.1530 or g.208696.CDS.1530. Rhea 11099; KEGG R00844; MetaNetX MNXR99877.
- Flavin adenine dinucleotide oxidized + Glycerol 3-phosphate → Dihydroxyacetone phosphate + Flavin adenine dinucleotide reduced in the cytosol. glycerol 3 phosphate dehydrogenase FAD irreversible, encoded by g.208696.CDS.3333 or g.208696.CDS.2525 or g.208696.CDS.219.
- CDP-1,2-dioctadecanoylglycerol + L-serine → CMP + proton + phosphatidylserine (dioctadecanoyl, n-C18:0) in the cytosol. Phosphatidylserine syntase (n-C18:0) (EC 2.7.8.8), encoded by g.208696.CDS.44. MetaNetX MNXR69817.
- proton + phosphatidylserine (dioctadecanoyl, n-C18:0) → Carbon dioxide + phosphatidylethanolamine (dioctadecanoyl, n-C18:0) in the cytosol. Phosphatidylserine decarboxylase (n-C18:0) (EC 4.1.1.65), encoded by g.208696.CDS.2567. MetaNetX MNXR69806.
- 1,2-Dianteisopentadecanoyl-sn-glycerol + UDPglucose ⇌ proton + Monoglucosyl-1,2 dianteisopentadecanoylglycerol + UDP in the cytosol. anteisopentadecanoyl-UDP-glucosyltransferase (monoglucosyl), encoded by g.208696.CDS.794 or g.208696.CDS.1671. MetaNetX MNXR80532.
- Monoglucosyl-1,2 dianteisopentadecanoylglycerol + UDPglucose ⇌ Diglucosyl-1,2 dianteisopentadecanoylglycerol + proton + UDP in the cytosol. anteisopentadecanoyl-UDP-glucosyltransferase (diglucosyl), encoded by g.208696.CDS.1671 or g.208696.CDS.794. MetaNetX MNXR80523.
- Acetyl-CoA + Water + 2,3,4,5-Tetrahydrodipicolinate ⇌ N Acetyl L 2 amino 6 oxopimelate + Coenzyme A in the cytosol. apolipoprotein N acyl transferase (EC 2.3.1.-), encoded by g.208696.CDS.1274. MetaNetX MNXR7835.
- 1,2-Diacyl-sn-glycerol (didodecanoyl, n-C12:0) + ATP → ADP + proton + 1,2-didodecanoyl-sn-glycerol 3-phosphate in the cytosol. diacylglycerol kinase (n-C12:0) (EC 2.7.1.107), encoded by g.208696.CDS.1699. MetaNetX MNXR94179.
- 1,2-Diacyl-sn-glycerol (ditetradecanoyl, n-C14:0) + ATP → ADP + proton + 1,2-ditetradecanoyl-sn-glycerol 3-phosphate in the cytosol. diacylglycerol kinase (n-C14:0) (EC 2.7.1.107), encoded by g.208696.CDS.1699. MetaNetX MNXR94180.
- 1,2-Diacyl-sn-glycerol (ditetradec-7-enoyl, n-C14:1) + ATP → ADP + proton + 1,2-ditetradec-7-enoyl-sn-glycerol 3-phosphate in the cytosol. diacylglycerol kinase (n-C14:1) (EC 2.7.1.107), encoded by g.208696.CDS.1699. MetaNetX MNXR94181.
- 1,2-Diacyl-sn-glycerol (dihexadecanoyl, n-C16:0) + ATP → ADP + proton + 1,2-dihexadecanoyl-sn-glycerol 3-phosphate in the cytosol. diacylglycerol kinase (n-C16:0) (EC 2.7.1.107), encoded by g.208696.CDS.1699. MetaNetX MNXR82117.
- 1,2-Diacyl-sn-glycerol (dihexadec-9-enoyl, n-C16:1) + ATP → ADP + proton + 1,2-dihexadec-9-enoyl-sn-glycerol 3-phosphate in the cytosol. diacylglycerol kinase (n-C16:1) (EC 2.7.1.107), encoded by g.208696.CDS.1699. MetaNetX MNXR94182.
- 1,2-Diacyl-sn-glycerol (dioctadecanoyl, n-C18:0) + ATP → ADP + proton + 1,2-dioctadecanoyl-sn-glycerol 3-phosphate in the cytosol. diacylglycerol kinase (n-C18:0) (EC 2.7.1.107), encoded by g.208696.CDS.1699. MetaNetX MNXR94183.
- 1,2-Diacyl-sn-glycerol (dioctadec-11-enoyl, n-C18:1) + ATP → ADP + proton + 1,2-dioctadec-11-enoyl-sn-glycerol 3-phosphate in the cytosol. diacylglycerol kinase (n-C18:1) (EC 2.7.1.107), encoded by g.208696.CDS.1699. MetaNetX MNXR94184.
- ATP + glycerone → ADP + Dihydroxyacetone phosphate + proton in the cytosol. dihydroxyacetone kinase (EC 2.7.1.29), encoded by g.208696.CDS.31 or g.208696.CDS.533 or g.208696.CDS.2315. MetaNetX MNXR1537.
- sn-Glycero-3-phosphocholine + Water → Choline + Glycerol 3-phosphate + proton in the cytosol. Glycerophosphodiester Phosphodiesterase (Glycerophosphocholine) (EC 3.1.4.2, 3.1.4.46), encoded by g.208696.CDS.229 or g.208696.CDS.2346 or g.208696.CDS.3179 or g.208696.CDS.1947. Rhea 16064; KEGG R01030; MetaNetX MNXR100410.
- ATP + Choline → ADP + choline phosphate(1-) + proton in the cytosol. Choline Kinase (EC 2.7.1.32), encoded by g.208696.CDS.2725. Rhea 12840; KEGG R01021; MetaNetX MNXR96702.
- 1,2-Dianteisopentadecanoyl-sn-glycerol + ATP → ADP + proton + 1,2-dianteisopentadecanoyl-sn-glycerol 3-phosphate (12-methyl-tetradecanoyl, anteiso-C15) in the cytosol. anteisopentadecanoyl-Diacylglycerol kinase (EC 2.7.1.107), encoded by g.208696.CDS.1699. MetaNetX MNXR28714.
- 1,2-Diisohexadecanoyl-sn-glycerol + ATP → ADP + proton + 1,2-diisohexadecanoyl-sn-glycerol 3-phosphate (14-methyl-pentadecanoyl, iso-C16) in the cytosol. isohexadecanoyl-Diacylglycerol kinase (EC 2.7.1.107), encoded by g.208696.CDS.1699. MetaNetX MNXR28715.
- 1,2-Diisopentadecanoyl-sn-glycerol + ATP → ADP + proton + 1,2-diisopentadecanoyl-sn-glycerol 3-phosphate (13-methyl-tetradecanoyl, iso-C15) in the cytosol. isopentadecanoyl-Diacylglycerol kinase (EC 2.7.1.107), encoded by g.208696.CDS.1699. MetaNetX MNXR28713.
- 1,2-Diisotetradecanoyl-sn-glycerol + ATP → ADP + proton + 1,2-diisotetradecanoyl-sn-glycerol 3-phosphate (12-methyl-tridecanoyl, iso-C14) in the cytosol. isotetradecanoyl-Diacylglycerol kinase (EC 2.7.1.107), encoded by g.208696.CDS.1699. MetaNetX MNXR28712.
- 1-Acyl-sn-glycero-3-phosphoethanolamine (n-C12:0) + Water → laurate + sn-Glycero-3-phosphoethanolamine + proton in the cytosol. Lysophospholipase L1 (2-acylglycerophosphoethanolamine, n-C12:0) (EC 3.1.1.5), encoded by g.208696.CDS.1142 or g.208696.CDS.2060. MetaNetX MNXR94194.
- sn-Glycero-3-phosphoethanolamine + Water → Ethanolamine + Glycerol 3-phosphate + proton in the cytosol. Glycerophosphodiester phosphodiesterase (Glycerophosphoethanolamine) (EC 3.1.4.46), encoded by g.208696.CDS.1947 or g.208696.CDS.3179 or g.208696.CDS.2346 or g.208696.CDS.229. MetaNetX MNXR2803.
- 1-Acyl-sn-glycero-3-phosphoethanolamine (n-C14:0) + Water → sn-Glycero-3-phosphoethanolamine + proton + tetradecanoate (n-C14:0) in the cytosol. Lysophospholipase L1 (2-acylglycerophosphoethanolamine, n-C14:0) (EC 3.1.1.5), encoded by g.208696.CDS.1142 or g.208696.CDS.2060. MetaNetX MNXR3277.
- 1-Acyl-sn-glycero-3-phosphoethanolamine (n-C14:1) + Water → sn-Glycero-3-phosphoethanolamine + proton + tetradecenoate (n-C14:1) in the cytosol. Lysophospholipase L1 (2-acylglycerophosphoethanolamine, n-C14:1) (EC 3.1.1.5), encoded by g.208696.CDS.2060 or g.208696.CDS.1142. MetaNetX MNXR94195.
- 1-Acyl-sn-glycero-3-phosphoethanolamine (n-C16:0) + Water → sn-Glycero-3-phosphoethanolamine + proton + Hexadecanoate (n-C16:0) in the cytosol. Lysophospholipase L1 (2-acylglycerophosphoethanolamine, n-C16:0) (EC 3.1.1.5), encoded by g.208696.CDS.2060 or g.208696.CDS.1142. MetaNetX MNXR3279.
- 1-Acyl-sn-glycero-3-phosphoethanolamine (n-C16:1) + Water → sn-Glycero-3-phosphoethanolamine + proton + Hexadecenoate (n-C16:1) in the cytosol. Lysophospholipase L1 (2-acylglycerophosphoethanolamine, n-C16:1) (EC 3.1.1.5), encoded by g.208696.CDS.1142 or g.208696.CDS.2060. MetaNetX MNXR94196.
- 1-Acyl-sn-glycero-3-phosphoethanolamine (n-C18:0) + Water → sn-Glycero-3-phosphoethanolamine + proton + octadecanoate (n-C18:0) in the cytosol. Lysophospholipase L1 (2-acylglycerophosphoethanolamine, n-C18:0) (EC 3.1.1.5), encoded by g.208696.CDS.1142 or g.208696.CDS.2060. MetaNetX MNXR80382.
- 1-Acyl-sn-glycero-3-phosphoethanolamine (n-C18:1) + Water → sn-Glycero-3-phosphoethanolamine + proton + octadecenoate (n-C18:1) in the cytosol. Lysophospholipase L1 (2-acylglycerophosphoethanolamine, n-C18:1) (EC 3.1.1.5), encoded by g.208696.CDS.1142 or g.208696.CDS.2060. MetaNetX MNXR80383.
- 1-Acyl-sn-glycero-3-phosphoglycerol (n-C12:0) + Water → laurate + Glycerophosphoglycerol + proton in the cytosol. Lysophospholipase L1 (2-acylglycerophosphoglycerol, n-C12:0) (EC 3.1.1.5), encoded by g.208696.CDS.2060 or g.208696.CDS.1142. MetaNetX MNXR94197.
- Glycerophosphoglycerol + Water → Glycerol 3-phosphate + Glycerol + proton in the cytosol. Glycerophosphodiester phosphodiesterase (Glycerophosphoglycerol) (EC 3.1.4.46), encoded by g.208696.CDS.1947 or g.208696.CDS.3179 or g.208696.CDS.229 or g.208696.CDS.2346. MetaNetX MNXR69183.
- 1-Acyl-sn-glycero-3-phosphoglycerol (n-C14:0) + Water → Glycerophosphoglycerol + proton + tetradecanoate (n-C14:0) in the cytosol. Lysophospholipase L1 (2-acylglycerophosphoglycerol, n-C14:0) (EC 3.1.1.5), encoded by g.208696.CDS.2060 or g.208696.CDS.1142. MetaNetX MNXR94198.
- 1-Acyl-sn-glycero-3-phosphoglycerol (n-C14:1) + Water → Glycerophosphoglycerol + proton + tetradecenoate (n-C14:1) in the cytosol. Lysophospholipase L1 (2-acylglycerophosphoglycerol, n-C14:1) (EC 3.1.1.5), encoded by g.208696.CDS.2060 or g.208696.CDS.1142. MetaNetX MNXR94199.
- 1-Acyl-sn-glycero-3-phosphoglycerol (n-C16:0) + Water → Glycerophosphoglycerol + proton + Hexadecanoate (n-C16:0) in the cytosol. Lysophospholipase L1 (2-acylglycerophosphoglycerol, n-C16:0) (EC 3.1.1.5), encoded by g.208696.CDS.1142 or g.208696.CDS.2060. MetaNetX MNXR94200.
- 1-Acyl-sn-glycero-3-phosphoglycerol (n-C16:1) + Water → Glycerophosphoglycerol + proton + Hexadecenoate (n-C16:1) in the cytosol. Lysophospholipase L1 (2-acylglycerophosphoglycerol, n-C16:1) (EC 3.1.1.5), encoded by g.208696.CDS.2060 or g.208696.CDS.1142. MetaNetX MNXR94201.
- 1-Acyl-sn-glycero-3-phosphoglycerol (n-C18:0) + Water → Glycerophosphoglycerol + proton + octadecanoate (n-C18:0) in the cytosol. Lysophospholipase L1 (2-acylglycerophosphoglycerol, n-C18:0) (EC 3.1.1.5), encoded by g.208696.CDS.1142 or g.208696.CDS.2060. MetaNetX MNXR94202.
- 1-Acyl-sn-glycero-3-phosphoglycerol (n-C18:1) + Water → Glycerophosphoglycerol + proton + octadecenoate (n-C18:1) in the cytosol. Lysophospholipase L1 (2-acylglycerophosphoglycerol, n-C18:1) (EC 3.1.1.5), encoded by g.208696.CDS.2060 or g.208696.CDS.1142. MetaNetX MNXR69346.
- 2-dodecanoyl-sn-glycerol 3-phosphate + Water → laurate + Glycerol 3-phosphate + 2 proton in the cytosol. Lysophospholipase L2 (2-acylglycerophosphotidate, n-C12:0) (EC 3.1.1.5), encoded by g.208696.CDS.2060 or g.208696.CDS.1142. MetaNetX MNXR69347.
- 2-tetradecanoyl-sn-glycerol 3-phosphate + Water → Glycerol 3-phosphate + 2 proton + tetradecanoate (n-C14:0) in the cytosol. Lysophospholipase L2 (2-acylglycerophosphotidate, n-C14:0) (EC 3.1.1.5), encoded by g.208696.CDS.1142 or g.208696.CDS.2060. MetaNetX MNXR69348.
- 2-tetradec-7-enoyl-sn-glycerol 3-phosphate + Water → Glycerol 3-phosphate + 2 proton + tetradecenoate (n-C14:1) in the cytosol. Lysophospholipase L2 (2-acylglycerophosphotidate, n-C14:1) (EC 3.1.1.5), encoded by g.208696.CDS.2060 or g.208696.CDS.1142. MetaNetX MNXR69349.
- 2-hexadecanoyl-sn-glycerol 3-phosphate + Water → Glycerol 3-phosphate + 2 proton + Hexadecanoate (n-C16:0) in the cytosol. Lysophospholipase L2 (2-acylglycerophosphotidate, n-C16:0) (EC 3.1.1.5), encoded by g.208696.CDS.2060 or g.208696.CDS.1142. MetaNetX MNXR83224.
- 2-hexadec-9-enoyl-sn-glycerol 3-phosphate + Water → Glycerol 3-phosphate + 2 proton + Hexadecenoate (n-C16:1) in the cytosol. Lysophospholipase L2 (2-acylglycerophosphotidate, n-C16:1) (EC 3.1.1.5), encoded by g.208696.CDS.1142 or g.208696.CDS.2060. MetaNetX MNXR80385.
- 2-octadecanoyl-sn-glycerol 3-phosphate + Water → Glycerol 3-phosphate + 2 proton + octadecanoate (n-C18:0) in the cytosol. Lysophospholipase L2 (2-acylglycerophosphotidate, n-C18:0) (EC 3.1.1.5), encoded by g.208696.CDS.2060 or g.208696.CDS.1142. MetaNetX MNXR83225.
- 2-octadec-11-enoyl-sn-glycerol 3-phosphate + Water → Glycerol 3-phosphate + 2 proton + octadecenoate (n-C18:1) in the cytosol. Lysophospholipase L2 (2-acylglycerophosphotidate, n-C18:1) (EC 3.1.1.5), encoded by g.208696.CDS.1142 or g.208696.CDS.2060. MetaNetX MNXR69352.
- 2-Acyl-sn-glycero-3-phosphoethanolamine (n-C12:0) + Water → laurate + sn-Glycero-3-phosphoethanolamine + proton in the cytosol. Lysophospholipase L2 (2-acylglycerophosphoethanolamine, n-C12:0) (EC 3.1.1.5), encoded by g.208696.CDS.2060 or g.208696.CDS.1142. MetaNetX MNXR94217.
- 2-Acyl-sn-glycero-3-phosphoethanolamine (n-C14:0) + Water → sn-Glycero-3-phosphoethanolamine + proton + tetradecanoate (n-C14:0) in the cytosol. Lysophospholipase L2 (2-acylglycerophosphoethanolamine, n-C14:0) (EC 3.1.1.5), encoded by g.208696.CDS.2060 or g.208696.CDS.1142. MetaNetX MNXR3312.
- 2-Acyl-sn-glycero-3-phosphoethanolamine (n-C14:1) + Water → sn-Glycero-3-phosphoethanolamine + proton + tetradecenoate (n-C14:1) in the cytosol. Lysophospholipase L2 (2-acylglycerophosphoethanolamine, n-C14:1) (EC 3.1.1.5), encoded by g.208696.CDS.2060 or g.208696.CDS.1142. MetaNetX MNXR94218.
- 2-Acyl-sn-glycero-3-phosphoethanolamine (n-C16:0) + Water → sn-Glycero-3-phosphoethanolamine + proton + Hexadecanoate (n-C16:0) in the cytosol. Lysophospholipase L2 (2-acylglycerophosphoethanolamine, n-C16:0) (EC 3.1.1.5), encoded by g.208696.CDS.1142 or g.208696.CDS.2060. MetaNetX MNXR69370.
- 2-Acyl-sn-glycero-3-phosphoethanolamine (n-C16:1) + Water → sn-Glycero-3-phosphoethanolamine + proton + Hexadecenoate (n-C16:1) in the cytosol. Lysophospholipase L2 (2-acylglycerophosphoethanolamine, n-C16:1) (EC 3.1.1.5), encoded by g.208696.CDS.1142 or g.208696.CDS.2060. MetaNetX MNXR94219.
- 2-Acyl-sn-glycero-3-phosphoethanolamine (n-C18:0) + Water → sn-Glycero-3-phosphoethanolamine + proton + octadecanoate (n-C18:0) in the cytosol. Lysophospholipase L2 (2-acylglycerophosphoethanolamine, n-C18:0) (EC 3.1.1.5), encoded by g.208696.CDS.1142 or g.208696.CDS.2060. MetaNetX MNXR69371.
- 2-Acyl-sn-glycero-3-phosphoethanolamine (n-C18:1) + Water → sn-Glycero-3-phosphoethanolamine + proton + octadecenoate (n-C18:1) in the cytosol. Lysophospholipase L2 (2-acylglycerophosphoethanolamine, n-C18:1) (EC 3.1.1.5), encoded by g.208696.CDS.2060 or g.208696.CDS.1142. MetaNetX MNXR94220.
- 2-Acyl-sn-glycero-3-phosphoglycerol (n-C12:0) + Water → laurate + Glycerophosphoglycerol + proton in the cytosol. Lysophospholipase L2 (2-acylglycerophosphoglycerol, n-C12:0) (EC 3.1.1.5), encoded by g.208696.CDS.2060 or g.208696.CDS.1142. MetaNetX MNXR94221.
- 2-Acyl-sn-glycero-3-phosphoglycerol (n-C14:0) + Water → Glycerophosphoglycerol + proton + tetradecanoate (n-C14:0) in the cytosol. Lysophospholipase L2 (2-acylglycerophosphoglycerol, n-C14:0) (EC 3.1.1.5), encoded by g.208696.CDS.2060 or g.208696.CDS.1142. MetaNetX MNXR94222.
- 2-Acyl-sn-glycero-3-phosphoglycerol (n-C14:1) + Water → Glycerophosphoglycerol + proton + tetradecenoate (n-C14:1) in the cytosol. Lysophospholipase L2 (2-acylglycerophosphoglycerol, n-C14:1) (EC 3.1.1.5), encoded by g.208696.CDS.1142 or g.208696.CDS.2060. MetaNetX MNXR94223.
- 2-Acyl-sn-glycero-3-phosphoglycerol (n-C16:0) + Water → Glycerophosphoglycerol + proton + Hexadecanoate (n-C16:0) in the cytosol. Lysophospholipase L2 (2-acylglycerophosphoglycerol, n-C16:0) (EC 3.1.1.5), encoded by g.208696.CDS.2060 or g.208696.CDS.1142. MetaNetX MNXR94224.
- 2-Acyl-sn-glycero-3-phosphoglycerol (n-C16:1) + Water → Glycerophosphoglycerol + proton + Hexadecenoate (n-C16:1) in the cytosol. Lysophospholipase L2 (2-acylglycerophosphoglycerol, n-C16:1) (EC 3.1.1.5), encoded by g.208696.CDS.2060 or g.208696.CDS.1142. MetaNetX MNXR94225.
- 2-Acyl-sn-glycero-3-phosphoglycerol (n-C18:0) + Water → Glycerophosphoglycerol + proton + octadecanoate (n-C18:0) in the cytosol. Lysophospholipase L2 (2-acylglycerophosphoglycerol, n-C18:0) (EC 3.1.1.5), encoded by g.208696.CDS.1142 or g.208696.CDS.2060. MetaNetX MNXR94226.
- 2-Acyl-sn-glycero-3-phosphoglycerol (n-C18:1) + Water → Glycerophosphoglycerol + proton + octadecenoate (n-C18:1) in the cytosol. Lysophospholipase L2 (2-acylglycerophosphoglycerol, n-C18:1) (EC 3.1.1.5), encoded by g.208696.CDS.1142 or g.208696.CDS.2060. MetaNetX MNXR94227.
- CTP + O-phosphonatoethanaminium(1-) + proton → CDP-ethanolamine(1-) + Diphosphate in the cytosol. Phosphoethanolamine Cytidyltransferase (EC 2.7.7.14), encoded by g.208696.CDS.1754. Rhea 24595; KEGG R02038; MetaNetX MNXR102498.